Organism: Maridesulfovibrio ferrireducens. Proteins placed by automatic annotation (unreviewed entries).

Sub-pathway: IMP from hypoxanthine
Step 1 of 1: hypoxanthine phosphoribosyltransferase (EC 2.4.2.8). Genes: SAMN05660337_0701 (A0A1G9CK89)
  GMP + diphosphate = guanine + 5-phospho-alpha-D-ribose 1-diphosphate [RHEA:25424]
  IMP + diphosphate = hypoxanthine + 5-phospho-alpha-D-ribose 1-diphosphate [RHEA:17973]

Pathway: IMP biosynthesis via salvage pathway (purine metabolism) in Maridesulfovibrio ferrireducens.
